A KEGG organism pathway
Organism: Vibrio natriegens (Prokaryotes > Bacteria > other Gammaproteobacteria > Vibrio)
Projected from a reference pathway through KEGG orthologs, so not all of it need apply to this organism.
Only part of this genome's gene assignments is listed here.

## Genes
  mraY (PN96_11220): phospho-N-acetylmuramoyl-pentapeptide-transferase [K01000; EC 2.7.8.13]
  alr (PN96_14910): alanine racemase [K01775; EC 5.1.1.1]
  alr (PN96_22940): alanine racemase [K01775; EC 5.1.1.1]
  PN96_20595: D-alanine--D-alanine ligase [K01921; EC 6.3.2.4]
  murF (PN96_11225): UDP-N-acetylmuramoyl-tripeptide--D-alanyl-D-alanine ligase [K01929; EC 6.3.2.10]
  murG (PN96_11205): UDP-diphospho-muramoylpentapeptide beta-N-acetylglucosaminyltransferase [K02563; EC 2.4.1.227]

Name of this pathway: Vancomycin resistance - Vibrio natriegens
KEGG pathway vna01502
Class: Human Diseases > Drug resistance: antimicrobial

Vancomycin (VCM) is a glycopeptide antibiotic agent that inhibits the synthesis of peptidolgycan in the production of bacterial cell walls. It is active in most Gram-positive bacteria and acts by binding to the D-Ala-D-Ala C-terminus of pentapeptide, thus blocking the addition of subunits to the peptidoglycan backbone. The resistance to VCM was first described among enterococci in the late 1980s in Europe. Subsequently, vancomycin-resistant enteococci (VRE) have been observed in many countries. The genes encoding resistance are carried on plasmids that can tranfer themselves from cell to cell and on tranponsons that can jump from plamids to the chromosome. Up to now, at least six resistance operon types are characterized, namely VanA, VanB, VanC, VanD, VanE and VanG. The VanA and VanB operons are detected on plasmids or in the chromosome, whereas the rest are found in the chromosome. In addition, Streptomyces, which is non-pathogenic, non-glycopeptide-producing actinomycete, also shows high-level resistance to VCM. In Streptomyces, novel genes (vanK and vanJ) are characterized with no counterparts found in the resistance clusters of pathogenic bacteria. The expression of vancomycin resistance pathway is induced by the VanS-VanR two component system, and D-Ala-D-Lac or D-Ala-D-Ser dipsipeptides are formed in place of D-Ala-D-Ala dipeptide. Thus, VCM cannot bind to pentadepsipeptide[D-Lac] or pentadepsipeptide[D-Ser]. The D-Ala-D-Lac variation shows high levels of resistance to VCM, especially in VanA type, wheras the D-Ala-D-Ser variation shows low levels of resistance. The modified pepidoglycan can interact with cross-linking enzymes (PBPs), thus cell wall is successfully formed.
